L-cysteine biosynthesis in Hippocampus comes

Class: Amino-acid biosynthesis. Proteins placed by automatic annotation (unreviewed entries).

Sub-pathway: L-cysteine from L-homocysteine and L-serine
Step 1 of 2: cystathionine beta-synthase (EC 4.2.1.22). Genes: ENSHCOG00000000738.1 (A0A3Q2XJ99)
  L-homocysteine + L-serine = L,L-cystathionine + H2O [RHEA:10112]
Step 2 of 2: cystathionine gamma-lyase (EC 4.4.1.1); homocysteine desulfhydrase (EC 4.4.1.2). Genes: ENSHCOG00000016935.1 (A0A3Q2YJV5)
  L,L-cystathionine + H2O = 2-oxobutanoate + L-cysteine + NH4(+) [RHEA:14005]
  L-cysteine + H2O = hydrogen sulfide + pyruvate + NH4(+) + H(+) [RHEA:24931]
  L-homoserine = 2-oxobutanoate + NH4(+) [RHEA:24923]
  L-homocysteine + H2O = 2-oxobutanoate + hydrogen sulfide + NH4(+) + H(+) [RHEA:14501]
  L-selenocystathionine + H2O = L-selenocysteine + 2-oxobutanoate + NH4(+) [RHEA:31151]
